Oxidative phosphorylation in Pseudomonas endophytica

Class: Energy metabolism. Proteins placed by automatic annotation (unreviewed entries).

Member: cytochrome-c oxidase (EC 7.1.1.9). Genes: AQS70_05735 (A0A0Q0SSS5)
  4 Fe(II)-[cytochrome c] + O2 + 8 H(+)(in) = 4 Fe(III)-[cytochrome c] + 2 H2O + 4 H(+)(out) [RHEA:11436]
Other members. Genes: AQS70_05720 (A0A0N8VT75), AQS70_05740 (A0A0Q0T5R4)
